# Lipid metabolism > fatty acid biosynthesis > plastidial fatty acid synthase (ptFAS) system > termination of fatty acid chains > oleoyl-ACP thioesterase (FATA)

Organism: Triticum aestivum
Source: MapMan bin assignment (PLAZA 5.0)

Genes assigned to this bin (3):
- LOC123104295 (oleoyl-acyl carrier protein thioesterase 1, chloroplastic)
- LOC123122051 (oleoyl-acyl carrier protein thioesterase 1, chloroplastic)
- LOC543005 (oleoyl-acyl carrier protein thioesterase 1, chloroplastic)

Identifier: 5.1.4.7.1
Parent bin: Lipid metabolism > fatty acid biosynthesis > plastidial fatty acid synthase (ptFAS) system > termination of fatty acid chains
